A KEGG organism pathway
Organism: Staphylococcus pettenkoferi (Prokaryotes > Bacteria > Bacilli > Staphylococcus)
Projected from a reference pathway through KEGG orthologs, so not all of it need apply to this organism.

[Reactions]
- Acetyl-CoA <=> Acetoacetyl-CoA. 2 Acetyl-CoA <=> CoA + Acetoacetyl-CoA (R00238, EC 2.3.1.9). Catalysed by acetyl-CoA C-acetyltransferase: CEP67_06615, CEP67_09880.
- Acetoacetyl-CoA + Acetyl-CoA => (S)-3-Hydroxy-3-methylglutaryl-CoA. (S)-3-Hydroxy-3-methylglutaryl-CoA + CoA <=> Acetyl-CoA + H2O + Acetoacetyl-CoA (R01978, EC 2.3.3.10). Catalysed by hydroxymethylglutaryl-CoA synthase: CEP67_06620.
- Succinate <=> Fumarate. Quinone + Succinate <=> Hydroquinone + Fumarate (R02164, EC 1.3.5.1). Catalysed by succinate dehydrogenase flavoprotein subunit: CEP67_00540; succinate dehydrogenase iron-sulfur subunit: CEP67_00545; succinate dehydrogenase cytochrome b subunit: CEP67_00535.
- Pyruvate => (S)-2-Acetolactate. (S)-2-Acetolactate + CO2 <=> 2 Pyruvate (R00226, EC 2.2.1.6). Catalysed by acetolactate synthase I/II/III large subunit: ilvB (CEP67_04260); acetolactate synthase I/III small subunit: ilvN (CEP67_04265).
- (S)-2-Acetolactate => (R)-Acetoin. (S)-2-Acetolactate <=> (R)-Acetoin + CO2 (R02948, EC 4.1.1.5). Catalysed by acetolactate decarboxylase: budA (CEP67_06340).
- Pyruvate => Acetyl-CoA. 2 Reduced ferredoxin + Acetyl-CoA + CO2 + 2 H+ <=> 2 Oxidized ferredoxin + Pyruvate + CoA (R01196, EC 1.2.7.11). Catalysed by 2-oxoglutarate/2-oxoacid ferredoxin oxidoreductase subunit alpha: CEP67_01130; 2-oxoglutarate/2-oxoacid ferredoxin oxidoreductase subunit beta: CEP67_01135.
- Butanoyl-CoA <=> Butanoylphosphate. Butanoyl-CoA + Orthophosphate <=> CoA + Butanoylphosphate (R01174, EC 2.3.1.19). Catalysed by phosphate butyryltransferase: CEP67_07225.
- Butanoic acid <=> Butanoylphosphate. ATP + Butanoic acid <=> ADP + Butanoylphosphate (R01688, EC 2.7.2.7). Catalysed by butyrate kinase: buk (CEP67_07220).

Name of this pathway: Butanoate metabolism - Staphylococcus pettenkoferi
KEGG pathway spet00650
Class: Metabolism > Carbohydrate metabolism
